Organism: Telluria aromaticivorans. Proteins placed by automatic annotation (unreviewed entries).

Sub-pathway: L-tryptophan from chorismate
Step 1 of 5: anthranilate synthase (EC 4.1.3.27). Genes: trpE (HGB41_17090, A0A7Y2K129)
  chorismate + L-glutamine = anthranilate + pyruvate + L-glutamate + H(+) [RHEA:21732]
Step 2 of 5: anthranilate phosphoribosyltransferase (EC 2.4.2.18). Genes: trpD (HGB41_17100, A0A7Y2K215)
  N-(5-phospho-beta-D-ribosyl)anthranilate + diphosphate = 5-phospho-alpha-D-ribose 1-diphosphate + anthranilate [RHEA:11768]
Step 3 of 5: phosphoribosylanthranilate isomerase (EC 5.3.1.24). Genes: trpF (HGB41_05270, A0A7Y2JWP6)
  N-(5-phospho-beta-D-ribosyl)anthranilate = 1-(2-carboxyphenylamino)-1-deoxy-D-ribulose 5-phosphate [RHEA:21540]
Step 4 of 5: indole-3-glycerol-phosphate synthase (EC 4.1.1.48). Genes: trpC (HGB41_17110, A0A7Y2K162)
  1-(2-carboxyphenylamino)-1-deoxy-D-ribulose 5-phosphate + H(+) = (1S,2R)-1-C-(indol-3-yl)glycerol 3-phosphate + CO2 + H2O [RHEA:23476]
Step 5 of 5: tryptophan synthase (EC 4.2.1.20). Genes: trpA (HGB41_05260, A0A7Y2NYT7), trpB (HGB41_05265, A0A7Y2P034)
  (1S,2R)-1-C-(indol-3-yl)glycerol 3-phosphate + L-serine = D-glyceraldehyde 3-phosphate + L-tryptophan + H2O [RHEA:10532]

Pathway: L-tryptophan biosynthesis (amino-acid biosynthesis) in Telluria aromaticivorans.
